L-homocysteine biosynthesis in Nocardioides soli

Class: Amino-acid biosynthesis. Proteins placed by automatic annotation (unreviewed entries).

Sub-pathway: L-homocysteine from S-adenosyl-L-homocysteine
Step 1 of 1: adenosylhomocysteinase (EC 3.13.2.1). Genes: ahcY (FHU40_000678, A0A7W4YZE3)
  S-adenosyl-L-homocysteine + H2O = L-homocysteine + adenosine [RHEA:21708]
